Organism: Oryza sativa ssp. japonica
Source: MapMan bin assignment (PLAZA 5.0)

Dehydrogenase component P-protein (1):
LOC4341516

Aminomethyltransferase component T-protein (1):
- LOC4337051 (aminomethyltransferase, mitochondrial)

Dihydrolipoyl dehydrogenase component L-protein (1):
LOC4326980

Lipoamide-containing component H-protein (3):
- LOC4328441 (glycine cleavage system H protein 2, mitochondrial)
- LOC4349114 (glycine cleavage system H protein, mitochondrial)
- LOC9269154 (uncharacterized LOC9269154)

MapMan bin: Photosynthesis > photorespiration > glycine decarboxylase complex
Identifier: 1.3.4
Parent bin: Photosynthesis > photorespiration
Child terms with annotated genes: Photosynthesis > photorespiration > glycine decarboxylase complex > glycine dehydrogenase component P-protein (1); Photosynthesis > photorespiration > glycine decarboxylase complex > aminomethyltransferase component T-protein (1); Photosynthesis > photorespiration > glycine decarboxylase complex > dihydrolipoyl dehydrogenase component L-protein (1); Photosynthesis > photorespiration > glycine decarboxylase complex > lipoamide-containing component H-protein (3)
